Clusters of the STRING functional association network
Organism: Selaginella moellendorffii

RNA polymerase III transcription regulator complex: D8QPU4_SELML, D8RHY3_SELML, D8S6F9_SELML, D8SCK8_SELML, D8SKN2_SELML, D8T7K3_SELML, D8T9H4_SELML, D8TG65_SELML
DNA excision repair protein Rad28/ERCC8/Ckn1/ATCSA-1, and UV-stimulated scaffold protein A: D8R1U5_SELML, D8RP48_SELML, D8RPT0_SELML, D8S7F5_SELML, D8SZ73_SELML, D8T3I6_SELML, D8TA36_SELML
Mixed, incl. Ycf4, and Photosystem I assembly: rpoB, rpoC1, rpoC2, matK, ycf2, ycf4, psbN, rpl23, orf1697, ycf3, D8TE63_SELML, D8TE89_SELML
Mixed, incl. Ycf4, and DNA-directed RNA polymerase beta subunit, bacterial-type: rpoB, rpoC1, rpoC2, ycf4, orf1697, ycf3
Phosphorylation of RNA polymerase II C-terminal domain, and CTD phosphatase Fcp1: D8QU50_SELML, CRK2-1, CDKC1-1, D8R3X6_SELML, CDKC1-2, D8RAI6_SELML, CRK1-1, D8RHS4_SELML, D8RS00_SELML, CRK2-2, D8RUY5_SELML, D8S6Y6_SELML, D8SJJ4_SELML, D8SSY3_SELML, D8ST76_SELML, D8T006_SELML, D8T2E6_SELML, D8T7F5_SELML
CID domain, and Phosphorylation of RNA polymerase II C-terminal domain: D8QU50_SELML, CRK2-1, CDKC1-2, D8RAI6_SELML, D8RS00_SELML, D8RUY5_SELML, D8S6Y6_SELML, D8SJJ4_SELML, D8SSY3_SELML, D8ST76_SELML, D8T006_SELML, D8T7F5_SELML
CID domain, and Phosphorylation of RNA polymerase II C-terminal domain: D8RUY5_SELML, D8S6Y6_SELML, D8SJJ4_SELML, D8ST76_SELML, D8T006_SELML, D8T7F5_SELML
Mediator complex: D8QN20_SELML, D8QQD7_SELML, D8QS74_SELML, D8QTH3_SELML, D8QWJ1_SELML, D8QWP6_SELML, PFT1B-1, D8R1D6_SELML, D8R764_SELML, D8R8J9_SELML, D8R9S6_SELML, PFT1B-2, PFT1A-1, D8RD42_SELML, D8RI22_SELML, D8RIJ3_SELML, CYP711A17, MAX1-2, D8RNW9_SELML, D8RP28_SELML, D8RSL6_SELML, PFT1A-2, MED6, D8RUC1_SELML, D8RUI0_SELML, D8RVA1_SELML, MED20, MED6-2, D8RZB6_SELML, D8RZC1_SELML, D8S203_SELML, CDKE-1, MED11, MED17, D8S9W6_SELML, D8SBU5_SELML, D8SC37_SELML, D8SEN0_SELML, D8SFR6_SELML, D8SFU1_SELML, D8ST05_SELML, MED10, D8SVA0_SELML, D8SVA7_SELML, MED11-2, CDKE-2, GT65A1, D8T3J9_SELML, D8T6C5_SELML, MED17-2, D8T9G1_SELML, D8T9I5_SELML, D8TAB8_SELML, D8TAH3_SELML, D8TCQ0_SELML, D8TEJ6_SELML
Mediator complex: D8QQD7_SELML, D8QS74_SELML, D8QTH3_SELML, D8QWJ1_SELML, D8QWP6_SELML, PFT1B-1, D8R1D6_SELML, D8R8J9_SELML, D8R9S6_SELML, PFT1B-2, PFT1A-1, D8RD42_SELML, D8RI22_SELML, D8RIJ3_SELML, CYP711A17, MAX1-2, D8RNW9_SELML, D8RP28_SELML, D8RSL6_SELML, PFT1A-2, MED6, D8RUC1_SELML, D8RUI0_SELML, D8RVA1_SELML, MED20, MED6-2, D8RZB6_SELML, D8RZC1_SELML, D8S203_SELML, CDKE-1, MED11, MED17, D8S9W6_SELML, D8SBU5_SELML, D8SC37_SELML, D8SEN0_SELML, D8SFR6_SELML, D8SFU1_SELML, MED10, D8SVA0_SELML, D8SVA7_SELML, MED11-2, CDKE-2, GT65A1, D8T3J9_SELML, D8T6C5_SELML, MED17-2, D8T9G1_SELML, D8T9I5_SELML, D8TAB8_SELML, D8TCQ0_SELML
Mediator complex: D8QS74_SELML, D8QWP6_SELML, PFT1B-1, D8R1D6_SELML, D8R9S6_SELML, PFT1B-2, PFT1A-1, D8RD42_SELML, D8RIJ3_SELML, CYP711A17, MAX1-2, D8RNW9_SELML, D8RSL6_SELML, PFT1A-2, MED6, D8RUI0_SELML, D8RVA1_SELML, MED6-2, D8S203_SELML, CDKE-1, D8S9W6_SELML, D8SC37_SELML, D8SEN0_SELML, D8SFR6_SELML, D8SFU1_SELML, MED10, CDKE-2, GT65A1, D8T6C5_SELML, D8T9G1_SELML, D8T9I5_SELML
Core mediator complex, and Mediator complex subunit 23: D8QS74_SELML, D8QWP6_SELML, D8R1D6_SELML, D8R9S6_SELML, D8RD42_SELML, MAX1-2, D8RNW9_SELML, D8RSL6_SELML, MED6, D8RUI0_SELML, D8RVA1_SELML, MED6-2, D8S203_SELML, CDKE-1, D8S9W6_SELML, D8SC37_SELML, D8SEN0_SELML, D8SFR6_SELML, D8SFU1_SELML, MED10, CDKE-2, GT65A1, D8T9G1_SELML, D8T9I5_SELML
Mixed, incl. Core mediator complex, and Mediator complex subunit 23: D8QS74_SELML, D8QWP6_SELML, D8R1D6_SELML, D8RD42_SELML, D8RNW9_SELML, D8RSL6_SELML, MED6, D8RVA1_SELML, MED6-2, D8S203_SELML, CDKE-1, D8S9W6_SELML, D8SC37_SELML, D8SEN0_SELML, D8SFR6_SELML, D8SFU1_SELML, MED10, CDKE-2, GT65A1
Activator: D8QS74_SELML, D8RSL6_SELML, MED6-2, D8S9W6_SELML, D8SC37_SELML, MED10
Mixed, incl. Mediator complex subunit 23, and Mediator complex, subunit Med6: D8R1D6_SELML, D8RD42_SELML, D8RNW9_SELML, MED6, CDKE-1, GT65A1
Mediator complex: D8QQD7_SELML, D8QTH3_SELML, D8QWJ1_SELML, D8R8J9_SELML, D8RI22_SELML, D8RP28_SELML, D8RUC1_SELML, MED20, D8RZB6_SELML, D8RZC1_SELML, MED11, MED17, D8SBU5_SELML, D8SVA0_SELML, D8SVA7_SELML, MED11-2, D8T3J9_SELML, MED17-2, D8TAB8_SELML, D8TCQ0_SELML
Mediator complex: D8QWJ1_SELML, D8RI22_SELML, D8RP28_SELML, D8RUC1_SELML, MED20, MED11, MED17, D8SVA0_SELML, MED11-2, D8T3J9_SELML, MED17-2, D8TAB8_SELML, D8TCQ0_SELML
Mixed, incl. MID domain of medPIWI, and Mediator complex protein: D8RI22_SELML, MED17, MED11-2, D8T3J9_SELML, D8TCQ0_SELML
Mixed, incl. Mediator of RNA polymerase II transcription subunit 30, and Mediator of RNA polymerase II transcription subunit 28: D8QQD7_SELML, D8QTH3_SELML, D8R8J9_SELML, D8RZB6_SELML, D8RZC1_SELML, D8SBU5_SELML, D8SVA7_SELML
7-methylguanosine mRNA capping: D8R4P3_SELML, D8RK04_SELML, D8RTN6_SELML, D8S2H9_SELML, D8SQC6_SELML, D8SUK5_SELML, D8T5H6_SELML
snRNA transcription, and SANT domain: D8QWV8_SELML, D8QY98_SELML, D8QYV5_SELML, D8RAA3_SELML, D8RKZ5_SELML, D8RTY6_SELML
Mixed, incl. SAGA-type complex, and Transmembrane protein DDB_G0292058-like: D8QNA5_SELML, HAG1-1, D8QRD7_SELML, D8QTF5_SELML, D8QWL3_SELML, D8QZA1_SELML, D8R6W6_SELML, HAG1-2, D8RB86_SELML, D8RBR5_SELML, D8RCS4_SELML, D8RJG5_SELML, D8RME1_SELML, D8RNK0_SELML, D8RNX8_SELML, D8RPC0_SELML, D8RPY1_SELML, D8RQ67_SELML, D8RR21_SELML, D8RS26_SELML, D8RUE6_SELML, D8RWK2_SELML, D8RWZ3_SELML, D8RYE3_SELML, D8RZG3_SELML, D8RZP5_SELML, D8S3L4_SELML, D8S3L5_SELML, D8S3L7_SELML, D8S4W9_SELML, D8S5T0_SELML, D8S7G5_SELML, D8SBW3_SELML, D8SD35_SELML, D8SEQ9_SELML, bZIP, D8SH88_SELML, D8SJH1_SELML, D8SM28_SELML, D8SM73_SELML, D8SMK5_SELML, D8SMU4_SELML, D8SVC2_SELML, D8SVY6_SELML, D8SW14_SELML, D8SWM8_SELML, D8SXS9_SELML, D8SZ42_SELML, D8SZM9_SELML, D8T0U1_SELML, D8T9Q2_SELML, D8TB43_SELML, D8TC45_SELML, D8TDP8_SELML, Y3925_SELML, Y3132_SELML
Mixed, incl. SAGA-type complex, and Transmembrane protein DDB_G0292058-like: D8QNA5_SELML, HAG1-1, D8QTF5_SELML, D8QWL3_SELML, D8QZA1_SELML, D8R6W6_SELML, HAG1-2, D8RB86_SELML, D8RBR5_SELML, D8RCS4_SELML, D8RME1_SELML, D8RNK0_SELML, D8RPY1_SELML, D8RR21_SELML, D8RS26_SELML, D8RUE6_SELML, D8RWK2_SELML, D8RWZ3_SELML, D8RYE3_SELML, D8RZG3_SELML, D8RZP5_SELML, D8S3L4_SELML, D8S3L5_SELML, D8S3L7_SELML, D8S4W9_SELML, D8S5T0_SELML, D8S7G5_SELML, D8SBW3_SELML, D8SD35_SELML, D8SEQ9_SELML, bZIP, D8SH88_SELML, D8SJH1_SELML, D8SM73_SELML, D8SMK5_SELML, D8SMU4_SELML, D8SVC2_SELML, D8SVY6_SELML, D8SW14_SELML, D8SWM8_SELML, D8SXS9_SELML, D8SZ42_SELML, D8T0U1_SELML, D8T9Q2_SELML, D8TB43_SELML, D8TC45_SELML, D8TDP8_SELML, Y3925_SELML, Y3132_SELML
Mixed, incl. SAGA-type complex, and Transmembrane protein DDB_G0292058-like: D8QNA5_SELML, HAG1-1, D8QTF5_SELML, D8QWL3_SELML, D8QZA1_SELML, D8R6W6_SELML, HAG1-2, D8RB86_SELML, D8RBR5_SELML, D8RCS4_SELML, D8RME1_SELML, D8RPY1_SELML, D8RR21_SELML, D8RS26_SELML, D8RUE6_SELML, D8RWK2_SELML, D8RWZ3_SELML, D8RYE3_SELML, D8RZG3_SELML, D8RZP5_SELML, D8S3L4_SELML, D8S3L5_SELML, D8S3L7_SELML, D8S4W9_SELML, D8S5T0_SELML, D8S7G5_SELML, D8SBW3_SELML, D8SEQ9_SELML, bZIP, D8SJH1_SELML, D8SM73_SELML, D8SMU4_SELML, D8SVC2_SELML, D8SVY6_SELML, D8SW14_SELML, D8SWM8_SELML, D8SZ42_SELML, D8T0U1_SELML, D8T9Q2_SELML, D8TB43_SELML, D8TC45_SELML, D8TDP8_SELML, Y3925_SELML, Y3132_SELML
Mixed, incl. Chloroplast ribosome, and Uridylate kinase: D8QNU2_SELML, D8SC57_SELML, D8SVY2_SELML, D8SWA5_SELML, D8T163_SELML, D8T2D7_SELML
Mixed, incl. SAGA-type complex, and Aluminum-activated malate transporter: D8QNA5_SELML, HAG1-1, D8QTF5_SELML, D8QWL3_SELML, D8R6W6_SELML, HAG1-2, D8RB86_SELML, D8RCS4_SELML, D8RME1_SELML, D8RPY1_SELML, D8RR21_SELML, D8RS26_SELML, D8RUE6_SELML, D8RWK2_SELML, D8RWZ3_SELML, D8RYE3_SELML, D8RZG3_SELML, D8RZP5_SELML, D8S3L4_SELML, D8S3L5_SELML, D8S3L7_SELML, D8S5T0_SELML, D8S7G5_SELML, D8SEQ9_SELML, D8SJH1_SELML, D8SM73_SELML, D8SMU4_SELML, D8SVC2_SELML, D8SVY6_SELML, D8SW14_SELML, D8SWM8_SELML, D8SZ42_SELML, D8T0U1_SELML, D8T9Q2_SELML, D8TB43_SELML, D8TC45_SELML, D8TDP8_SELML, Y3925_SELML, Y3132_SELML
Mixed, incl. SAGA-type complex, and Aluminum-activated malate transporter: D8QNA5_SELML, HAG1-1, D8QWL3_SELML, D8R6W6_SELML, HAG1-2, D8RB86_SELML, D8RCS4_SELML, D8RME1_SELML, D8RR21_SELML, D8RS26_SELML, D8RUE6_SELML, D8RWK2_SELML, D8RWZ3_SELML, D8RYE3_SELML, D8RZG3_SELML, D8S3L4_SELML, D8S3L5_SELML, D8S3L7_SELML, D8S5T0_SELML, D8S7G5_SELML, D8SEQ9_SELML, D8SJH1_SELML, D8SM73_SELML, D8SMU4_SELML, D8SVC2_SELML, D8SVY6_SELML, D8SW14_SELML, D8SWM8_SELML, D8SZ42_SELML, D8T9Q2_SELML, D8TB43_SELML, D8TC45_SELML, Y3925_SELML, Y3132_SELML
Mixed, incl. SAGA-type complex, and Aluminum-activated malate transporter: D8QNA5_SELML, HAG1-1, D8QWL3_SELML, D8R6W6_SELML, HAG1-2, D8RB86_SELML, D8RME1_SELML, D8RR21_SELML, D8RS26_SELML, D8RUE6_SELML, D8RWZ3_SELML, D8RYE3_SELML, D8S3L4_SELML, D8S3L5_SELML, D8S3L7_SELML, D8S5T0_SELML, D8S7G5_SELML, D8SEQ9_SELML, D8SJH1_SELML, D8SM73_SELML, D8SMU4_SELML, D8SVY6_SELML, D8SW14_SELML, D8SZ42_SELML, D8T9Q2_SELML, D8TB43_SELML, D8TC45_SELML, Y3925_SELML, Y3132_SELML
SAGA-type complex, and Aluminum-activated malate transporter: D8QNA5_SELML, HAG1-1, D8QWL3_SELML, D8R6W6_SELML, HAG1-2, D8RB86_SELML, D8RME1_SELML, D8RR21_SELML, D8RS26_SELML, D8RUE6_SELML, D8RWZ3_SELML, D8RYE3_SELML, D8S3L4_SELML, D8S3L5_SELML, D8S3L7_SELML, D8S7G5_SELML, D8SEQ9_SELML, D8SJH1_SELML, D8SM73_SELML, D8SVY6_SELML, D8T9Q2_SELML, D8TB43_SELML, Y3925_SELML, Y3132_SELML
SAGA-type complex, and Histone acetyltransferase GCN5: D8QNA5_SELML, HAG1-1, D8QWL3_SELML, D8R6W6_SELML, HAG1-2, D8RB86_SELML, D8RME1_SELML, D8RS26_SELML, D8RUE6_SELML, D8RYE3_SELML, D8S3L4_SELML, D8S3L7_SELML, D8S7G5_SELML, D8SEQ9_SELML, D8SJH1_SELML, D8SM73_SELML, D8T9Q2_SELML, Y3925_SELML, Y3132_SELML
SAGA-type complex, and Histone acetyltransferase GCN5: D8QNA5_SELML, HAG1-1, D8QWL3_SELML, D8R6W6_SELML, HAG1-2, D8RB86_SELML, D8RME1_SELML, D8RS26_SELML, D8RUE6_SELML, D8RYE3_SELML, D8SJH1_SELML, D8SM73_SELML, Y3925_SELML, Y3132_SELML
SAGA-type complex: D8QWL3_SELML, D8R6W6_SELML, D8RME1_SELML, D8RS26_SELML, D8RYE3_SELML, D8SM73_SELML, Y3925_SELML
DUBm complex, and SCA7 domain: D8QNA5_SELML, D8RB86_SELML, D8RUE6_SELML, D8SJH1_SELML, Y3132_SELML
Oxylipin biosynthetic process, and alpha-Linolenic acid metabolism: D8QMU5_SELML, LOX12, D8QNB6_SELML, D8QQX3_SELML, LOX4, CYP74M3, D8R1U0_SELML, LOX10, LOX11, D8R5S8_SELML, LOX7, D8R7D4_SELML, LOX3, D8RA26_SELML, D8RE72_SELML, D8RF95_SELML, D8RGM8_SELML, D8RHQ8_SELML, CYP74L3, CYP74L2, CYP74M2, D8RRK2_SELML, D8RXF9_SELML, LOX8, D8S582_SELML, LOX9, CYP74K1, CYP74K3, D8S6V0_SELML, D8S6V2_SELML, CYP74M1, D8S919_SELML, LOX2, LOX14, LOX1, LOX6, D8SG02_SELML, D8SM53_SELML, D8SMJ8_SELML, D8SMK0_SELML, D8SN12_SELML, D8SSW4_SELML, D8ST60_SELML, D8ST62_SELML, D8SXT9_SELML, D8SYH6_SELML, D8SYU8_SELML, CYP74J1, D8T7B6_SELML, D8T7B8_SELML, LOX5
Oxylipin biosynthetic process: D8QMU5_SELML, LOX12, D8QNB6_SELML, D8QQX3_SELML, LOX4, CYP74M3, D8R1U0_SELML, LOX10, LOX11, D8R5S8_SELML, LOX7, D8R7D4_SELML, LOX3, D8RA26_SELML, D8RE72_SELML, D8RF95_SELML, D8RGM8_SELML, D8RHQ8_SELML, CYP74L3, CYP74L2, CYP74M2, D8RRK2_SELML, D8RXF9_SELML, LOX8, D8S582_SELML, LOX9, CYP74K1, CYP74K3, D8S6V0_SELML, D8S6V2_SELML, CYP74M1, D8S919_SELML, LOX2, LOX14, LOX1, LOX6, D8SG02_SELML, D8SM53_SELML, D8SSW4_SELML, D8ST62_SELML, D8SYH6_SELML, D8SYU8_SELML, CYP74J1, D8T7B6_SELML, D8T7B8_SELML, LOX5
Oxylipin biosynthetic process: D8QMU5_SELML, LOX12, D8QNB6_SELML, D8QQX3_SELML, LOX4, CYP74M3, D8R1U0_SELML, LOX10, LOX11, LOX7, D8R7D4_SELML, LOX3, D8RA26_SELML, D8RE72_SELML, D8RF95_SELML, D8RGM8_SELML, D8RHQ8_SELML, CYP74L3, CYP74L2, CYP74M2, D8RRK2_SELML, D8RXF9_SELML, LOX8, LOX9, CYP74K1, CYP74K3, D8S6V0_SELML, D8S6V2_SELML, CYP74M1, LOX2, LOX14, LOX1, LOX6, D8SM53_SELML, D8ST62_SELML, D8SYH6_SELML, D8SYU8_SELML, CYP74J1, D8T7B6_SELML, D8T7B8_SELML, LOX5
Oxylipin biosynthetic process: D8QMU5_SELML, LOX12, D8QQX3_SELML, LOX4, CYP74M3, D8R1U0_SELML, LOX7, D8R7D4_SELML, D8RA26_SELML, D8RE72_SELML, D8RF95_SELML, D8RHQ8_SELML, CYP74L2, CYP74M2, CYP74M1, D8SM53_SELML, D8ST62_SELML, D8SYH6_SELML, D8SYU8_SELML, CYP74J1, LOX5
Oxylipin biosynthetic process: LOX12, D8QQX3_SELML, LOX4, CYP74M3, D8R1U0_SELML, LOX7, D8RA26_SELML, D8RE72_SELML, D8RHQ8_SELML, CYP74M2, CYP74M1, D8SM53_SELML, D8ST62_SELML, D8SYH6_SELML, CYP74J1, LOX5
Signal recognition particle, and Signal recognition particle receptor complex: D8QR53_SELML, D8QS00_SELML, D8QYK3_SELML, D8QZ73_SELML, D8R0L2_SELML, D8R0L6_SELML, D8R0M4_SELML, D8R588_SELML, D8R7T4_SELML, D8R9Y8_SELML, D8RDK6_SELML, SRPRB-1, D8S3R8_SELML, SRPRB-2, D8SQ35_SELML, D8SQ38_SELML, D8SVD6_SELML, D8T1M0_SELML, D8T1M7_SELML, D8T2Q1_SELML, D8T2U0_SELML
Oxylipin biosynthetic process: LOX12, D8QQX3_SELML, CYP74M3, D8R1U0_SELML, LOX7, D8RE72_SELML, CYP74M2, CYP74M1, D8SYH6_SELML, CYP74J1, LOX5
Oxylipin biosynthesis, and Cytochrome P450, E-class, group IV: LOX7, D8RE72_SELML, CYP74M1, D8SYH6_SELML, CYP74J1
